Pathway: Protein export - Borrelia tanukii
KEGG pathway batn03060
Organism: Borrelia tanukii (Prokaryotes > Bacteria > Spirochaetota > Borreliella)
The steps and any description are KEGG's general ones. This genome's genes are matched to them by orthology.
Only part of this genome's gene assignments is listed here.
Class: Genetic Information Processing > Folding, sorting and degradation

## Genes
* ffs (QIA26_02820): signal recognition particle 4.5S RNA [K01983]
* secA (QIA26_01260): preprotein translocase subunit SecA [K03070; EC 7.4.2.8]
* secD (QIA26_03800): preprotein translocase subunit SecD [K03072]
* secE (QIA26_02450): preprotein translocase subunit SecE [K03073]
* secF (QIA26_03805): preprotein translocase subunit SecF [K03074]
* secG (QIA26_00780): preprotein translocase subunit SecG [K03075]
* secY (QIA26_03005): preprotein translocase subunit SecY [K03076]
* lepB (QIA26_00665): signal peptidase I [K03100; EC 3.4.21.89]
* lepB (QIA26_00670): signal peptidase I [K03100; EC 3.4.21.89]
* lepB (QIA26_01820): signal peptidase I [K03100; EC 3.4.21.89]
* lspA (QIA26_02865): signal peptidase II [K03101; EC 3.4.23.36]
* ffh (QIA26_04010): signal recognition particle subunit SRP54 [K03106; EC 3.6.5.4]
* ftsY (QIA26_00890): fused signal recognition particle receptor [K03110]
* yidC (QIA26_02705): YidC/Oxa1 family membrane protein insertase [K03217]
